Two-component system - Microbacterium invictum
KEGG pathway minv02020
Organism: Microbacterium invictum (Prokaryotes > Bacteria > Actinomycetota > Microbacterium)
Projected from a reference pathway through KEGG orthologs, so not all of it need apply to this organism.
Class: Environmental Information Processing > Signal transduction

Two-component signal transduction systems enable bacteria to sense, respond, and adapt to changes in their environment or in their intracellular state. Each two-component system consists of a sensor protein-histidine kinase (HK) and a response regulator (RR). In the prototypical two-component pathway, the sensor HK phosphorylates its own conserved His residue in response to a signal(s) in the environment. Subsequently, the phosphoryl group of HK is transferred onto a specific Asp residue on the RR. The activated RR can then effect changes in cellular physiology, often by regulating gene expression. Two-component pathways thus often enable cells to sense and respond to stimuli by inducing changes in transcription.

Interactions and regulation (reference wiring, genes placed by orthology):
  Key: -> activation, -| inhibition, => induced expression, =| repressed expression, --- binding, -+- dissociation, ..> indirect effect, -/- lost interaction, ... state change.
  Orthophosphate is linked to T9R20_14850 [phoR] (relation type not given)
  Orthophosphate is linked to T9R20_06110 [senX3] (relation type not given)
  T9R20_06110 [senX3] -> T9R20_06115 [regX3] (phosphorylation)
  T9R20_06115 [regX3] => pstS; T9R20_06110 [senX3]
  Potassium cation -> T9R20_00450 [kdpD]
  T9R20_00450 [kdpD] -> T9R20_00445 [kdpE] (phosphorylation)
  T9R20_00445 [kdpE] => kdpA; kdpB; kdpC
  T9R20_13015 [desK] -> T9R20_13010 [desR] (phosphorylation)
  mtrB -> mtrA (phosphorylation)
  mtrA => dnaA

Genes:
  T9R20_14850: ATP-binding protein [K07636; EC 2.7.13.3]
  T9R20_06110: ATP-binding protein [K07768; EC 2.7.13.3]
  T9R20_06115: response regulator transcription factor [K07776]
  pstS (T9R20_06045): phosphate ABC transporter substrate-binding protein PstS [K02040]
  T9R20_00450: DUF4118 domain-containing protein [K07646; EC 2.7.13.3]
  T9R20_00445: response regulator [K07667]
  kdpA (T9R20_00465): potassium-transporting ATPase subunit KdpA [K01546]
  kdpB (T9R20_00460): potassium-transporting ATPase subunit KdpB [K01547; EC 7.2.2.6]
  kdpC (T9R20_00455): potassium-transporting ATPase subunit KdpC [K01548]
  T9R20_05165: tripartite tricarboxylate transporter permease [K07793]
  T9R20_05170: tripartite tricarboxylate transporter TctB family protein [K07794]
  T9R20_05175: tripartite tricarboxylate transporter substrate-binding protein [K07795]
  T9R20_10390: COX15/CtaA family protein [K02259; EC 1.17.99.9]
  T9R20_07760: trypsin-like peptidase domain-containing protein [K08372; EC 3.4.21.-]
  mtrB (T9R20_12165): MtrAB system histidine kinase MtrB [K07654; EC 2.7.13.3]
  mtrA (T9R20_12170): MtrAB system response regulator MtrA [K07670]
  dnaA (T9R20_00005): chromosomal replication initiator protein DnaA [K02313]
  T9R20_01305: metal ABC transporter substrate-binding protein [K11601]
  T9R20_01310: metal ABC transporter ATP-binding protein [K11603; EC 7.2.2.5]
  T9R20_01315: metal ABC transporter permease [K11602]
  T9R20_01080: M15 family metallopeptidase [K07260; EC 3.4.17.14]
  T9R20_10195: CoA ester lyase [K01644; EC 4.1.3.34]
  T9R20_14245: CoA ester lyase [K01644; EC 4.1.3.34]
  T9R20_13100: ABC transporter ATP-binding protein [K09697; EC 7.2.2.4]
  T9R20_13015: histidine kinase [K07778; EC 2.7.13.3]
  T9R20_13010: response regulator transcription factor [K07693]
  T9R20_07885: hypothetical protein [K02651]
  T9R20_05935: TadA family conjugal transfer-associated ATPase [K02283; EC 7.4.2.8]
  T9R20_07870: ATPase, T2SS/T4P/T4SS family [K02283; EC 7.4.2.8]
  T9R20_05940: type II secretion system F family protein [K12510]
  T9R20_07875: type II secretion system F family protein [K12510]
  T9R20_07880: type II secretion system F family protein [K12511]
  T9R20_01525: glutamine synthetase family protein [K01915; EC 6.3.1.2]
  glnA (T9R20_09275): type I glutamate--ammonia ligase [K01915; EC 6.3.1.2]
  glnA (T9R20_09310): type I glutamate--ammonia ligase [K01915; EC 6.3.1.2]
  T9R20_08055: acetyl-CoA C-acetyltransferase [K00626; EC 2.3.1.9]
  T9R20_11410: cation:dicarboxylase symporter family transporter [K11103]
  glsA (T9R20_04680): glutaminase A [K01425; EC 3.5.1.2]
  T9R20_05510: cytochrome ubiquinol oxidase subunit I [K00425; EC 7.1.1.7]
  cydB (T9R20_05505): cytochrome d ubiquinol oxidase subunit II [K00426; EC 7.1.1.7]
  T9R20_13980: low molecular weight phosphatase family protein [K25307; EC 3.1.3.48]
  T9R20_16635: low molecular weight protein-tyrosine-phosphatase [K25307; EC 3.1.3.48]
  T9R20_14820: glycoside hydrolase family 6 protein [K01179; EC 3.2.1.4]
